RNA processing > pre-mRNA splicing > U2-type-intron-specific major spliceosome > U2 small nuclear ribonucleoprotein particle (snRNP) > splicing factor 3A complex > component SF3A3
Chara braunii, MapMan bin assignment (PLAZA 5.0)

Identifier: 16.2.1.2.3.3
Parent bin: RNA processing > pre-mRNA splicing > U2-type-intron-specific major spliceosome > U2 small nuclear ribonucleoprotein particle (snRNP) > splicing factor 3A complex

Genes assigned to this bin (1):
- CBR_g4095
